EMBL GEMs Alkaliphilus metalliredigens QYMF: Tyrosine, Tryptophan, and Phenylalanine Metabolism
Organism: Alkaliphilus metalliredigens QYMF
23 reactions and 39 genes.
The model file names no subsystems; reactions are grouped by the subsystem or pathway that their identifiers have in BiGG, VMH, KEGG or MetaCyc, so a group may be only a fragment of its pathway.

1. 3-deoxy-D-arabino-heptulosonate 7-phosphate synthetase (DDPA), EC 2.5.1.54
   D-Erythrose 4-phosphate + H2O + Phosphoenolpyruvate → 2-Dehydro-3-deoxy-D-arabino-heptonate 7-phosphate + Phosphate  (cytosol)
   Genes: WP_011971777.1 or WP_012063300.1

2. 3-dehydroquinate synthase (DHQS), EC 4.2.3.4
   2-Dehydro-3-deoxy-D-arabino-heptonate 7-phosphate → 3-Dehydroquinate + Phosphate  (cytosol)
   Genes: WP_011971783.1

3. 3-dehydroquinate dehydratase, irreversible (DHQTi), EC 4.2.1.10
   3-Dehydroquinate → 3-Dehydroshikimate + H2O  (cytosol)
   Genes: WP_012062328.1

4. Shikimate dehydrogenase (SHK3Dr), EC 1.1.1.282
   3-Dehydroshikimate + H+ + NADPH ⇌ NADP+ + Shikimate  (cytosol)
   Genes: WP_012062329.1

5. Shikimate kinase (SHKK), EC 2.7.1.71
   ATP + Shikimate → ADP + H+ + Shikimate 5-phosphate  (cytosol)
   Genes: WP_011971784.1

6. 3-phosphoshikimate 1-carboxyvinyltransferase (PSCVT), EC 2.5.1.19
   Phosphoenolpyruvate + Shikimate 5-phosphate ⇌ 5-O-(1-Carboxyvinyl)-3-phosphoshikimate + Phosphate  (cytosol)
   Genes: WP_011971780.1

7. Chorismate synthase (CHORS), EC 4.2.3.5
   5-O-(1-Carboxyvinyl)-3-phosphoshikimate → Chorismate + Phosphate  (cytosol)
   Genes: WP_011971782.1

8. Anthranilate synthase (ANS), EC 4.1.3.27
   Chorismate + L-Glutamine → Anthranilate + L-Glutamate + H+ + Pyruvate  (cytosol)
   Genes: WP_012062332.1 or WP_012063038.1 or (WP_012063293.1 and WP_041720388.1)

9. Anthranilate phosphoribosyltransferase (ANPRT), EC 2.4.2.18
   Anthranilate + 5-Phospho-alpha-D-ribose 1-diphosphate → Diphosphate + N-(5-Phospho-D-ribosyl)anthranilate  (cytosol)
   Genes: WP_012062332.1 or WP_041721410.1

10. Phosphoribosylanthranilate isomerase (irreversible) (PRAIi), EC 5.3.1.24
   N-(5-Phospho-D-ribosyl)anthranilate → 1-(2-Carboxyphenylamino)-1-deoxy-D-ribulose 5-phosphate  (cytosol)
   Genes: WP_041720389.1

11. Indole-3-glycerol-phosphate synthase (IGPS), EC 4.1.1.48
   1-(2-Carboxyphenylamino)-1-deoxy-D-ribulose 5-phosphate + H+ → C'-(3-Indolyl)-glycerol 3-phosphate + CO2 + H2O  (cytosol)
   Genes: WP_012062334.1

12. Tryptophan synthase (indoleglycerol phosphate) (TRPS1), EC 4.2.1.20
   C'-(3-Indolyl)-glycerol 3-phosphate + L-Serine → Glyceraldehyde 3-phosphate + H2O + L-Tryptophan  (cytosol)
   Genes: WP_012062336.1 and WP_041721411.1

13. Tryptophanase (L-tryptophan) (TRPAS2), EC 4.1.99.1
   H2O + L-Tryptophan ⇌ Indole + Ammonium + Pyruvate  (cytosol)
   Genes: WP_012064115.1

14. Tryptophan synthase (indole) (TRPS2), EC 4.2.1.20
   Indole + L-Serine → H2O + L-Tryptophan  (cytosol)
   Genes: WP_012062336.1 or WP_012063498.1

15. Tryptophan synthase (indoleglycerol phosphate) (TRPS3), EC 4.2.1.20
   C'-(3-Indolyl)-glycerol 3-phosphate → Glyceraldehyde 3-phosphate + Indole  (cytosol)
   Genes: WP_041721411.1

16. Phenylalanine transaminase (PHETA1), EC 2.6.1.9
   2-Oxoglutarate + L-Phenylalanine ⇌ L-Glutamate + Phenylpyruvate  (cytosol)
   Genes: WP_011971183.1 or WP_011971639.1 or WP_011971708.1 or WP_012062771.1 or WP_012062831.1 or WP_012063778.1 or WP_012064111.1 or WP_012064581.1 or WP_012065479.1 or WP_012065680.1 or WP_083760963.1

17. Tyrosine transaminase (TYRTA), EC 2.6.1.1, 2.6.1.5, 2.6.1.57
   2-Oxoglutarate + L-Tyrosine ⇌ 3-(4-Hydroxyphenyl)pyruvate + L-Glutamate  (cytosol)
   Genes: WP_011971639.1 or WP_011971708.1 or WP_012062771.1 or WP_012062831.1 or WP_012063778.1 or WP_012064111.1 or WP_012064581.1 or WP_012065479.1 or WP_012065680.1 or WP_083760963.1

18. Indolepyruvate ferredoxin oxidoreductase (hydroxyphenylpyvurate) (IOR3b)
   3-(4-Hydroxyphenyl)pyruvate + CoA + Ferredoxin (oxidized form 4:2) ⇌ CO2 + H+ + 4 Hydroxyphenylacetyl CoA C29H42N7O18P3S + Ferredoxin (reduced form 4:2)  (cytosol)
   Genes: (WP_012062875.1 and WP_012062876.1) or (WP_012065325.1 and WP_012065326.1 and WP_012065391.1 and WP_012065394.1)

19. Indolepyruvate ferredoxin oxidoreductase (phenylpyvurate) (IOR2b)
   CoA + Phenylpyruvate + Ferredoxin (oxidized form 4:2) ⇌ CO2 + H+ + Phenylacetyl-CoA + Ferredoxin (reduced form 4:2)  (cytosol)
   Genes: (WP_012062875.1 and WP_012062876.1) or (WP_012065325.1 and WP_012065326.1 and WP_012065391.1 and WP_012065394.1)

20. Chorismate mutase (CHORM), EC 5.4.99.5
   Chorismate → Prephenate  (cytosol)
   Genes: WP_011971777.1 or WP_011971781.1 or WP_041720276.1

21. Prephenate dehydrogenase (PPND), EC 1.3.1.12
   NAD+ + Prephenate → 3-(4-Hydroxyphenyl)pyruvate + CO2 + NADH  (cytosol)
   Genes: WP_011971780.1 or WP_083760815.1

22. Prephenate dehydratase (PPNDH), EC 4.2.1.91
   H+ + Prephenate → CO2 + H2O + Phenylpyruvate  (cytosol)
   Genes: WP_011971781.1

23. Quinate dehydrogenase (QUINDH), EC 1.1.1.282
   NAD+ + Quinate ⇌ 3-Dehydroquinate + 2 H+ + NADH  (cytosol)
   Genes: WP_012062329.1

Genes: WP_012062332.1, WP_041721410.1, WP_012063038.1, WP_012063293.1, WP_041720388.1, WP_011971777.1, WP_011971781.1, WP_041720276.1, WP_011971782.1, WP_012063300.1, WP_011971783.1, WP_012062328.1, WP_012062334.1, WP_012062875.1, WP_012062876.1, WP_012065325.1, WP_012065326.1, WP_012065391.1, WP_012065394.1, WP_011971183.1, WP_011971639.1, WP_011971708.1, WP_012062771.1, WP_012062831.1, WP_012063778.1, WP_012064111.1, WP_012064581.1, WP_012065479.1, WP_012065680.1, WP_083760963.1, WP_011971780.1, WP_083760815.1, WP_041720389.1, WP_012062329.1, WP_011971784.1, WP_012064115.1, WP_012062336.1, WP_041721411.1, WP_012063498.1